Organism: Chlamydomonas reinhardtii
Source: MapMan bin assignment (PLAZA 5.0)

Genes assigned to this bin (1):
- CHLRE_03g181300v5 (uncharacterized protein)

MapMan bin: Amino acid metabolism > biosynthesis > shikimate family > shikimate pathway > 5-enolpyruvyl-shikimate 3-phosphate (EPSP) synthase
Identifier: 4.1.5.1.5
Parent bin: Amino acid metabolism > biosynthesis > shikimate family > shikimate pathway
